# Carbohydrate metabolism > starch metabolism > granule initiation > initiation factor (MFP1)

Organism: Spirodela polyrhiza
Source: MapMan bin assignment (MapMan store resource 545)

Genes assigned to this bin (2):
- spipo0g0048900
- spipo21g0014200

Identifier: 3.2.1.4
Parent bin: Carbohydrate metabolism > starch metabolism > granule initiation
